Pyridoxal phosphate biosynthesis in Mannheimia haemolytica M42548

Genome GCF_000376645.1 (Gammaproteobacteria); 7 of 8 orthologous groups present.

- PdxB, 4-phosphoerythronate dehydrogenase (COG1052; EC 1.1.1.290): MHH_RS27580 (WP_006249577.1, 315 aa)
- dxs, Deoxyxylulose-5-phosphate synthase (COG1154; EC 2.2.1.7): MHH_RS27530 (WP_006249900.1, 617 aa)
- pdxA, 4-hydroxy-L-threonine phosphate dehydrogenase PdxA (COG1995; EC 1.1.1.262): MHH_RS18130 (WP_006248710.1, 333 aa)
- pdxK, Pyridoxal/pyridoxine/pyridoxamine kinase (COG2240; EC 2.7.1.35): MHH_RS15835 (WP_006250342.1, 286 aa)
- pdxH, Pyridoxine/pyridoxamine 5'-phosphate oxidase (COG0259; EC 1.4.3.5): MHH_RS16810 (WP_006249388.1, 210 aa)
- SNZ1, Pyridoxal 5'-phosphate synthase subunit PdxS (COG0214; EC 4.3.3.6): MHH_RS15345 (WP_006248502.1, 290 aa)
- SNZ2, Pyridoxal 5'-phosphate synthase subunit PdxT (glutamine amidotransferase) (COG0311; EC 4.3.3.6): MHH_RS15350 (WP_006248501.1, 190 aa)
Not found in this genome: pdxJ (COG0854)
